# Phytohormone action > signalling peptides > NCRP (non-cysteine-rich-peptide) category > GLV/RGF/CLEL-peptide activity

Organism: Capsicum annuum
Source: MapMan bin assignment (PLAZA 5.0)

Phytohormone action > signalling peptides > NCRP (non-cysteine-rich-peptide) category > GLV/RGF/CLEL-peptide activity > RGF-precursor polypeptide (3):
CAN.G1218.11 CAN.G497.50 CAN.G877.9

Phytohormone action > signalling peptides > NCRP (non-cysteine-rich-peptide) category > GLV/RGF/CLEL-peptide activity > RGF-peptide receptor (RGFR) (5):
CAN.G1183.18 CAN.G1564.1 CAN.G1690.9 CAN.G338.1 CAN.G623.39

Identifier: 11.10.1.8
Parent bin: Phytohormone action > signalling peptides > NCRP (non-cysteine-rich-peptide) category
Child terms with annotated genes: Phytohormone action > signalling peptides > NCRP (non-cysteine-rich-peptide) category > GLV/RGF/CLEL-peptide activity > RGF-precursor polypeptide (3); Phytohormone action > signalling peptides > NCRP (non-cysteine-rich-peptide) category > GLV/RGF/CLEL-peptide activity > RGF-peptide receptor (RGFR) (5)
